71388.4 (emmamglass/ProbioticsAndWomensHealth): Galactose metabolism
Organism: Vibrio halioticoli
11 reactions and 9 genes.
The model file names no subsystems; reactions are grouped by the subsystem or pathway that their identifiers have in BiGG, VMH, KEGG or MetaCyc, so a group may be only a fragment of its pathway.
Identifiers like kpj:N559_3834 are KEGG genes, often of other species, which seem to stand in for this genome's matching genes.

1. Stachyose Fructohydrolase (rxn33560_c), EC 3.2.1.26
   Stachyose + H2O <=> Manninotriose + D-Fructose  (cytosol)
   Genes: kpj:N559_3834

2. Sucrose Alpha-Glucohydrolase (rxn33488_c), EC 3.2.1.10, 3.2.1.20, 3.2.1.26
   H2O + Sucrose <=> D-Fructose + ALPHA-D-GLUCOSE  (cytosol)
   Genes: kpj:N559_3834 or vbr:A6E01_03800

3. Raffinose Fructohydrolase (rxn31954_c), EC 3.2.1.26
   Melitose + H2O <=> Melibiose + D-Fructose  (cytosol)
   Genes: kpj:N559_3834

4. 4-epimerase (rxn38829_c), EC 5.1.3.2
   UDP-glucose <=> UDP-galactose  (cytosol)
   Genes: vbr:A6E01_16225

5. UDP-D-galactopyranose furanomutase (rxn00358_c), EC 5.4.99.9
   UDP-galactose <=> UDP-D-galacto-1,4-furanose  (cytosol)
   Genes: smq:SinmeB_5616

6. Protein-N(pai)-phosphohistidine:sugar N(pai)-phosphotransferase (rxn15459_c), EC 2.7.1.69
   beta-Lactose + Protein N-pros-phosphohistidine <=> Lactose-6-phosphate + Protein histidine  (cytosol)
   Genes: caer:CSV91_06210 or lra:LRHK_640 or csb:CLSA_c41100

7. Protein-N(Pai)-Phosphohistidine:D-Galactosamine N(Pai)-Phosphotransferase (rxn11879_c), EC 2.7.1.69
   D-Chondrosamine + Protein N-pros-phosphohistidine <=> D-Galactosamine 6-phosphate + Protein histidine  (cytosol)
   Genes: ppe:PEPE_0171

8. CTP:D-Tagatose 6-phosphate 1-phosphotransferase (rxn32803_c), EC 2.7.1.11
   D-Tagatose 6-phosphate + CTP <=> D-Tagatose 1,6-biphosphate + H+ + CDP  (cytosol)
   Genes: vbr:A6E01_12125

9. ITP:D-Tagatose 6-phosphate 1-phosphotransferase (rxn32571_c), EC 2.7.1.11
   ITP + D-Tagatose 6-phosphate <=> H+ + IDP + D-Tagatose 1,6-biphosphate  (cytosol)
   Genes: vbr:A6E01_12125

10. UTP:D-Tagatose 6-phosphate 1-phosphotransferase (rxn32492_c), EC 2.7.1.11
   UTP + D-Tagatose 6-phosphate <=> UDP + H+ + D-Tagatose 1,6-biphosphate  (cytosol)
   Genes: vbr:A6E01_12125

11. ATP:D-tagatose-6-phosphate 1-phosphotransferase (rxn33087_c), EC 2.7.1.11, 2.7.1.144, 2.7.1.56
   ATP + D-Tagatose 6-phosphate <=> ADP + H+ + D-Tagatose 1,6-biphosphate  (cytosol)
   Genes: vbr:A6E01_12125

Genes: kpj:N559_3834, vbr:A6E01_03800, vbr:A6E01_16225, smq:SinmeB_5616, caer:CSV91_06210, lra:LRHK_640, csb:CLSA_c41100, ppe:PEPE_0171, vbr:A6E01_12125